Organism: Neospora caninum. Proteins placed by automatic annotation (unreviewed entries).

Sub-pathway: protein N(6)-(lipoyl)lysine from octanoyl-[acyl-carrier-protein]
Step 2 of 2: lipoyl synthase (EC 2.8.1.8). Genes: lipA (NCLIV_046560, F0VLU6)
  [[Fe-S] cluster scaffold protein carrying a second [4Fe-4S](2+) cluster] + N(6)-octanoyl-L-lysyl-[protein] + 2 oxidized [2Fe-2S]-[ferredoxin] + 2 S-adenosyl-L-methionine + 4 H(+) = [[Fe-S] cluster scaffold protein] + N(6)-[(R)-dihydrolipoyl]-L-lysyl-[protein] + 4 Fe(3+) + 2 hydrogen sulfide + 2 5'-deoxyadenosine + 2 L-methionine + 2 reduced [2Fe-2S]-[ferredoxin] [RHEA:16585]

Pathway: protein lipoylation via endogenous pathway (protein modification) in Neospora caninum.
